FAD biosynthesis in Bacteroides caecimuris

Class: Cofactor biosynthesis. Proteins placed by automatic annotation (unreviewed entries).

Sub-pathway: FAD from FMN
Step 1 of 1: FAD synthase (EC 2.7.7.2); riboflavin kinase (EC 2.7.1.26). Genes: A4V03_15705 (A0A1C7H4X2)
  FMN + ATP + H(+) = FAD + diphosphate [RHEA:17237]
  riboflavin + ATP = FMN + ADP + H(+) [RHEA:14357]
